Organism: Arabidopsis lyrata

Inferred computationally, by protein orthology, from the curated rice pathway; names of forms and residue numbers follow that pathway's proteins.

Steps in order:

Step 1. Galactinol--sucrose galactosyltransferase
galactinol + Suc → myo-inositol + raffinose
Takes place in: cytosol
Enzyme or catalyst: LOC9304728, galactinol-sucrose galactosyltransferase activity (EC 2.4.1.82)
Where:
  galactinol = alpha-D-galactosyl-(1->3)-1D-myo-inositol
  Suc = sucrose
Leads to: step 2

Step 2. stachyose synthase
galactinol + raffinose → myo-inositol + stachyose
Takes place in: cytosol
Enzyme or catalyst: LOC9314227, hydrolase activity, hydrolyzing O-glycosyl compounds (EC 3.2.1)

Genes (2): LOC9304728, LOC9314227

Pathway: Stachyose biosynthesis
Plant Reactome R-ALY-1119417; GO: stachyose biosynthetic process (GO:0033532)

Parent pathway: Carbohydrate metabolism